Pathway: Cysteine and methionine metabolism - Manis javanica (Malayan pangolin)
KEGG pathway mjv00270
Organism: Manis javanica (Malayan pangolin) (Eukaryotes > Animals > Mammals > Pholidota)
Derived from the reference map by orthology, which does not show that the pathway is active here.
Class: Metabolism > Amino acid metabolism

Cysteine and methionine are sulfur-containing amino acids. Cysteine is synthesized from serine through different pathways in different organism groups. In bacteria and plants, cysteine is converted from serine (via acetylserine) by transfer of hydrogen sulfide. In animals, methionine-derived homocysteine is used as sulfur source and its condensation product with serine (cystathionine) is converted to cysteine. Cysteine is metabolized to pyruvate in multiple routes. Methionine is an essential amino acid, which animals cannot synthesize. In bacteria and plants, methionine is synthesized from aspartate. S-Adenosylmethionine (SAM), synthesized from methionine and ATP, is a methyl group donor in many important transfer reactions including DNA methylation for regulation of gene expression. SAM may also be used to regenerate methionine in the methionine salvage pathway.

[Methionine salvage pathway (module M00034, complete in this genome)]
Step 1: L-Methionine => S-Adenosyl-L-methionine. Orthophosphate + Diphosphate + S-Adenosyl-L-methionine <=> ATP + L-Methionine + H2O (R00177, EC 2.5.1.6). Catalysed by S-adenosylmethionine synthetase: MAT2A (108405891), MAT1A (108402123), MAT2B (108401275).
Step 2: S-Adenosyl-L-methionine => S-Adenosylmethioninamine. S-Adenosyl-L-methionine + H+ <=> S-Adenosylmethioninamine + CO2 (R00178, EC 4.1.1.50). Catalysed by S-adenosylmethionine decarboxylase: AMD1 (108387447).
Step 3: S-Adenosylmethioninamine => 5'-Methylthioadenosine. S-Adenosylmethioninamine + Putrescine <=> 5'-Methylthioadenosine + Spermidine (R01920, EC 2.5.1.16). Catalysed by spermidine synthase: SRM (108390747).
Step 4: 5'-Methylthioadenosine => 5-Methylthio-D-ribose. Reaction R01401. No gene is listed for this step.
Step 5: 5-Methylthio-D-ribose => S-Methyl-5-thio-D-ribose 1-phosphate. Reaction R04143. No gene is listed for this step.
  Alternative to steps 4-5: 5'-Methylthioadenosine => S-Methyl-5-thio-D-ribose 1-phosphate. 5'-Methylthioadenosine + Orthophosphate <=> Adenine + S-Methyl-5-thio-D-ribose 1-phosphate (R01402, EC 2.4.2.28). Catalysed by 5'-methylthioadenosine phosphorylase: MTAP (108386464); purine-nucleoside/S-methyl-5'-thioadenosine phosphorylase / adenosine deaminase: LACC1 (108390940).
Step 6: S-Methyl-5-thio-D-ribose 1-phosphate <=> S-Methyl-5-thio-D-ribulose 1-phosphate (R04420, EC 5.3.1.23). Catalysed by methylthioribose-1-phosphate isomerase: MRI1 (108403536).
Step 7: S-Methyl-5-thio-D-ribulose 1-phosphate => 2,3-Diketo-5-methylthiopentyl-1-phosphate. S-Methyl-5-thio-D-ribulose 1-phosphate <=> 2,3-Diketo-5-methylthiopentyl-1-phosphate + H2O (R07392, EC 4.2.1.109). Catalysed by methylthioribulose-1-phosphate dehydratase: APIP (108395361).
Step 8: 2,3-Diketo-5-methylthiopentyl-1-phosphate => 2-Hydroxy-3-keto-5-methylthiopentenyl-1-phosphate. Reaction R07393. No gene is listed for this step.
Step 9: 2-Hydroxy-3-keto-5-methylthiopentenyl-1-phosphate => 1,2-Dihydroxy-5-(methylthio)pent-1-en-3-one. Reaction R07394. No gene is listed for this step.
  Alternative to steps 8-9: 2,3-Diketo-5-methylthiopentyl-1-phosphate => 1,2-Dihydroxy-5-(methylthio)pent-1-en-3-one. 2,3-Diketo-5-methylthiopentyl-1-phosphate + H2O <=> 1,2-Dihydroxy-5-(methylthio)pent-1-en-3-one + Orthophosphate (R07395, EC 3.1.3.77). Catalysed by enolase-phosphatase E1: 108405274, ENOPH1 (108402898).
Step 10: 1,2-Dihydroxy-5-(methylthio)pent-1-en-3-one => 4-Methylthio-2-oxobutanoic acid. 1,2-Dihydroxy-5-(methylthio)pent-1-en-3-one + Oxygen <=> 4-Methylthio-2-oxobutanoic acid + Formate (R07364, EC 1.13.11.54). Catalysed by 1,2-dihydroxy-3-keto-5-methylthiopentene dioxygenase: ADI1 (118973933).
Step 11: 4-Methylthio-2-oxobutanoic acid => L-Methionine. 4-Methylthio-2-oxobutanoic acid + L-Glutamate <=> L-Methionine + 2-Oxoglutarate (R07396, EC 2.6.1.5). Catalysed by tyrosine aminotransferase: TAT (108384045).

[Methionine degradation (module M00035, complete in this genome)]
Step 1: L-Methionine => S-Adenosyl-L-methionine. Reaction R00177 (MAT2A, MAT1A, MAT2B), as in step 1 of module M00034.
Step 2: S-Adenosyl-L-methionine => S-Adenosyl-L-homocysteine. S-Adenosyl-L-methionine + DNA cytosine <=> S-Adenosyl-L-homocysteine + 5-Methylcytosine in DNA (R04858, EC 2.1.1.37). Catalysed by DNA (cytosine-5)-methyltransferase 1: DNMT1 (108395486); DNA (cytosine-5)-methyltransferase 3: DNMT3A (108391589); DNA (cytosine-5)-methyltransferase 3B: DNMT3B (108390027).
Step 3: S-Adenosyl-L-homocysteine => L-Homocysteine. S-Adenosyl-L-homocysteine + H2O <=> Adenosine + L-Homocysteine (R00192, EC 3.13.2.1). Catalysed by adenosylhomocysteinase: AHCY (108407890), AHCYL1 (108400991), AHCYL2 (108390534).
Step 4: L-Serine + L-Homocysteine => L-Cystathionine. L-Serine + L-Homocysteine <=> L-Cystathionine + H2O (R01290, EC 4.2.1.22). Catalysed by cystathionine beta-synthase: CBS (108392423).

[Further reactions]
  L-Cystathionine => L-Homocysteine. L-Cystathionine + H2O <=> L-Homocysteine + Ammonia + Pyruvate (R01286, EC 4.4.1.13). Catalysed by kynurenine---oxoglutarate transaminase / cysteine-S-conjugate beta-lyase / glutamine---phenylpyruvate transaminase: KYAT3 (108393128), KYAT1 (108395766).
  L-Homocysteine => L-Methionine. 5-Methyltetrahydrofolate + L-Homocysteine <=> Tetrahydrofolate + L-Methionine (R00946, EC 2.1.1.13). Catalysed by 5-methyltetrahydrofolate--homocysteine methyltransferase: MTR (108404992).
  L-Cystathionine <=> L-Cysteine. L-Cystathionine + H2O <=> L-Cysteine + Ammonia + 2-Oxobutanoate (R01001, EC 4.4.1.1). Catalysed by cystathionine gamma-lyase: CTH (108386982).
  4-Methylthio-2-oxobutanoic acid => L-Methionine. L-Methionine + H2O + Oxygen <=> 4-Methylthio-2-oxobutanoic acid + Ammonia + Hydrogen peroxide (R00648, EC 1.4.3.2). Catalysed by L-amino-acid oxidase: IL4I1 (108383350).
  S-Adenosyl-L-methionine => S-Adenosyl-L-homocysteine. S-Adenosyl-L-methionine + Glycine <=> S-Adenosyl-L-homocysteine + Sarcosine (R00367, EC 2.1.1.20). Catalysed by glycine N-methyltransferase: GNMT (108395057).
  S-Adenosylmethioninamine => 5'-Methylthioadenosine. S-Adenosylmethioninamine + Spermidine <=> 5'-Methylthioadenosine + Spermine (R02869, EC 2.5.1.22). Catalysed by spermine synthase: SMS (108396545).
  1,2-Dihydroxy-5-(methylthio)pent-1-en-3-one => 3-(Methylthio)propanoate. 1,2-Dihydroxy-5-(methylthio)pent-1-en-3-one + Oxygen <=> 3-(Methylthio)propanoate + Formate + CO (R07363, EC 1.13.11.53). Catalysed by 1,2-dihydroxy-3-keto-5-methylthiopentene dioxygenase: ADI1.
  L-Homocysteine => L-Methionine. Betaine + L-Homocysteine <=> N,N-Dimethylglycine + L-Methionine (R02821, EC 2.1.1.5). Catalysed by betaine-homocysteine S-methyltransferase: BHMT (108387740).
  L-Homocysteine => L-Methionine. S-Methyl-L-methionine + L-Homocysteine <=> 2 L-Methionine (R11063, EC 2.1.1.10). Catalysed by homocysteine S-methyltransferase: 108398418.
  2-Oxobutanoate <=> (S)-2-Aminobutanoate. (S)-2-Aminobutanoate + 2-Oxoglutarate <=> 2-Oxobutanoate + L-Glutamate (R10991, EC 2.6.1.42). Catalysed by branched-chain amino acid aminotransferase: BCAT2 (108400328).
  (S)-2-Aminobutanoate => gamma-L-Glutamyl-L-2-aminobutyrate. ATP + L-Glutamate + (S)-2-Aminobutanoate <=> ADP + Orthophosphate + gamma-L-Glutamyl-L-2-aminobutyrate (R10993, EC 6.3.2.2). Catalysed by glutamate---cysteine ligase catalytic subunit: GCLC (108391972); glutamate---cysteine ligase regulatory subunit: GCLM (108388589).
  gamma-L-Glutamyl-L-2-aminobutyrate => Ophthalmate. ATP + gamma-L-Glutamyl-L-2-aminobutyrate + Glycine <=> ADP + Orthophosphate + Ophthalmate (R10994, EC 6.3.2.3). Catalysed by glutathione synthase: GSS (108406326).
  2-Oxobutanoate <=> (S)-2-Aminobutanoate. L-Alanine + 2-Oxobutanoate <=> Pyruvate + (S)-2-Aminobutanoate (R10992, EC 2.6.1.44). Catalysed by alanine-glyoxylate transaminase / (R)-3-amino-2-methylpropionate-pyruvate transaminase: AGXT2 (108405850).
  L-Cysteine <=> Pyruvate. L-Cysteine + H2O <=> Hydrogen sulfide + Pyruvate + Ammonia (R00782, EC 4.4.1.1, 4.4.1.13). Catalysed by kynurenine---oxoglutarate transaminase / cysteine-S-conjugate beta-lyase / glutamine---phenylpyruvate transaminase: KYAT3, KYAT1; cystathionine gamma-lyase: CTH.
  L-Cysteine => 3-Sulfino-L-alanine. L-Cysteine + Oxygen <=> 3-Sulfino-L-alanine (R00893, EC 1.13.11.20). Catalysed by cysteine dioxygenase: CDO1 (108404185).
  3-Sulfino-L-alanine => 3-Sulfinylpyruvate. 3-Sulfino-L-alanine + 2-Oxoglutarate <=> 3-Sulfinylpyruvate + L-Glutamate (R02619, EC 2.6.1.1). Catalysed by aspartate aminotransferase, cytoplasmic: GOT1 (108410283), GOT1L1 (108409138); aspartate aminotransferase, mitochondrial: GOT2 (108390314).
  Mercaptopyruvate => 3-Mercaptolactate. 3-Mercaptolactate + NAD+ <=> Mercaptopyruvate + NADH + H+ (R03104, EC 1.1.1.27). Catalysed by L-lactate dehydrogenase: 108405097, LDHA (108405102), LDHB (108398359), 108395079.
  Mercaptopyruvate => Pyruvate. Mercaptopyruvate + Thioredoxin <=> Hydrogen sulfide + Pyruvate + Thioredoxin disulfide (R03105, EC 2.8.1.2). Catalysed by thiosulfate/3-mercaptopyruvate sulfurtransferase: MPST (108392657), TST (108392658), 118969692.
  L-Cysteine <=> Mercaptopyruvate. L-Cysteine + 2-Oxoglutarate <=> Mercaptopyruvate + Glutamate (R00896, EC 2.6.1.1). Catalysed by aspartate aminotransferase, cytoplasmic: GOT1, GOT1L1; aspartate aminotransferase, mitochondrial: GOT2.
  L-Cysteate <=> 3-Sulfopyruvate. L-Cysteate + 2-Oxoglutarate <=> 3-Sulfopyruvate + L-Glutamate (R02433, EC 2.6.1.1). Catalysed by aspartate aminotransferase, cytoplasmic: GOT1, GOT1L1; aspartate aminotransferase, mitochondrial: GOT2.
  L-Cystine => Thiocysteine. L-Cystine + H2O <=> Pyruvate + Ammonia + Thiocysteine (R02408, EC 4.4.1.1, 4.4.1.13). Catalysed by kynurenine---oxoglutarate transaminase / cysteine-S-conjugate beta-lyase / glutamine---phenylpyruvate transaminase: KYAT3, KYAT1; cystathionine gamma-lyase: CTH.
  L-Serine => Dehydroalanine. L-Serine <=> Dehydroalanine + H2O (R00590, EC 4.3.1.17). Catalysed by L-serine/L-threonine ammonia-lyase: SDSL (108386934), SDS (108386936).
  O-Phospho-L-serine <=> 3-Phosphonooxypyruvate. O-Phospho-L-serine + 2-Oxoglutarate <=> 3-Phosphonooxypyruvate + L-Glutamate (R04173, EC 2.6.1.52). Catalysed by phosphoserine aminotransferase: PSAT1 (108395658).
  3-Phosphonooxypyruvate <=> 3-Phospho-D-glycerate. 3-Phospho-D-glycerate + NAD+ <=> 3-Phosphonooxypyruvate + NADH + H+ (R01513, EC 1.1.1.95). Catalysed by D-3-phosphoglycerate dehydrogenase / 2-oxoglutarate reductase: PHGDH (108390797).
  (2R)-3-Sulfolactate <=> 3-Sulfopyruvate. (2R)-3-Sulfolactate + NAD+ <=> 3-Sulfopyruvate + NADH + H+ (R07136, EC 1.1.1.37). Catalysed by malate dehydrogenase: MDH1 (108402755); malate dehydrogenase: MDH2 (108393301).

[Compounds on the reference map, across all species]
S-Adenosyl-L-methionine; S-Adenosyl-L-homocysteine; Pyruvate; L-Alanine; L-Aspartate; Glutathione; Sulfate; L-Serine; L-Methionine; Sulfite; L-Cysteine; 2-Oxobutanoate; L-Homocysteine; 5'-Methylthioadenosine; 3-Phospho-D-glycerate; L-Homoserine; Hydrogen sulfide; Methanethiol; L-Aspartate 4-semialdehyde; L-Cystine; L-Cysteate; 3-Sulfino-L-alanine; D-Cysteine; Mercaptopyruvate; O-Acetyl-L-serine; O-Phospho-L-serine; O-Acetyl-L-homoserine; O-Succinyl-L-homoserine; S-Adenosylmethioninamine; 4-Methylthio-2-oxobutanoic acid; 1-Aminocyclopropane-1-carboxylate; L-Homocystine; Thiocysteine; Dehydroalanine; L-Cystathionine; (S)-2-Aminobutanoate; L-Methionine S-oxide; 4-Phospho-L-aspartate; 5-Methylthio-D-ribose; N-Formylmethionine; 3-Phosphonooxypyruvate; S-Inosyl-L-homocysteine; S-Ribosyl-L-homocysteine; S-Methyl-5-thio-D-ribose 1-phosphate; S-Methyl-5-thio-D-ribulose 1-phosphate; Nicotianamine; Aminoacyl-L-methionine; S-Glutathionyl-L-cysteine; 3-Sulfinylpyruvate; 3-Sulfopyruvate; 3-Mercaptolactate; S-Sulfo-L-cysteine; Ethylene; 3-(Methylthio)propanoate; Sulfur dioxide; 1-Deoxy-D-xylulose 5-phosphate; HSO3-; (S)-3-Sulfolactate; (2R)-3-Sulfolactate; 1,2-Dihydroxy-5-(methylthio)pent-1-en-3-one; 2,3-Diketo-5-methylthiopentyl-1-phosphate; 2-Hydroxy-3-keto-5-methylthiopentenyl-1-phosphate; N-Acyl-L-homoserine lactone; 5'-S-Methyl-5'-thioinosine; gamma-L-Glutamyl-L-2-aminobutyrate; Ophthalmate; S-Methyl-1-thio-D-xylulose 5-phosphate

[Modules complete in this genome]
  Methionine degradation (M00035)
  Methionine salvage pathway (M00034)
  Cysteine biosynthesis, homocysteine + serine => cysteine (M00338)

[Related pathways]
  Glycolysis / Gluconeogenesis; Alanine, aspartate and glutamate metabolism; Glycine, serine and threonine metabolism; Valine, leucine and isoleucine biosynthesis; Taurine and hypotaurine metabolism; Glutathione metabolism; Pyruvate metabolism; Propanoate metabolism; Pantothenate and CoA biosynthesis; Terpenoid backbone biosynthesis; Sulfur metabolism
